Organism: Streptococcus pantholopis. Proteins placed by automatic annotation (unreviewed entries).

Sub-pathway: L-leucine from 3-methyl-2-oxobutanoate
Step 1 of 4: 2-isopropylmalate synthase (EC 2.3.3.13). Genes: leuA (A0O21_06220, A0A172Q8C4)
  3-methyl-2-oxobutanoate + acetyl-CoA + H2O = (2S)-2-isopropylmalate + CoA + H(+) [RHEA:21524]
Step 2 of 4: 3-isopropylmalate dehydratase (EC 4.2.1.33). Genes: leuC (A0O21_06210, A0A172Q822), leuD (A0O21_06205, A0A172Q891)
  (2R,3S)-3-isopropylmalate = (2S)-2-isopropylmalate [RHEA:32287]
Step 3 of 4: 3-isopropylmalate dehydrogenase (EC 1.1.1.85). Genes: leuB (A0O21_06215, A0A172Q850)
  (2R,3S)-3-isopropylmalate + NAD(+) = 4-methyl-2-oxopentanoate + CO2 + NADH [RHEA:32271]
Step 4 of 4: branched-chain-amino-acid transaminase (EC 2.6.1.42). Genes: A0O21_05065 (A0A172Q7M8)
  L-valine + 2-oxoglutarate = 3-methyl-2-oxobutanoate + L-glutamate [RHEA:24813]
  L-leucine + 2-oxoglutarate = 4-methyl-2-oxopentanoate + L-glutamate [RHEA:18321]
  L-isoleucine + 2-oxoglutarate = (S)-3-methyl-2-oxopentanoate + L-glutamate [RHEA:24801]

Pathway: L-leucine biosynthesis (amino-acid biosynthesis) in Streptococcus pantholopis.
